Organism: Anaerococcus prevotii DSM 20548. Proteins placed by automatic annotation (unreviewed entries).

Member: D-alanine--D-alanine ligase (EC 6.3.2.4). Genes: ddl (Apre_0437, C7RG73)
  2 D-alanine + ATP = D-alanyl-D-alanine + ADP + phosphate + H(+) [RHEA:11224]
Member: UDP-N-acetylmuramate dehydrogenase (EC 1.3.1.98). Genes: murB (Apre_0671, C7RGU9)
  UDP-N-acetyl-alpha-D-muramate + NADP(+) = UDP-N-acetyl-3-O-(1-carboxyvinyl)-alpha-D-glucosamine + NADPH + H(+) [RHEA:12248]
Member: glutamate racemase (EC 5.1.1.3). Genes: murI (Apre_0492, C7RGC8)
  L-glutamate = D-glutamate [RHEA:12813]
Member: UDP-N-acetylmuramoyl-L-alanine--D-glutamate ligase (EC 6.3.2.9). Genes: murD (Apre_1204, C7RDG5)
  UDP-N-acetyl-alpha-D-muramoyl-L-alanine + D-glutamate + ATP = UDP-N-acetyl-alpha-D-muramoyl-L-alanyl-D-glutamate + ADP + phosphate + H(+) [RHEA:16429]
Member: UDP-N-acetylglucosamine 1-carboxyvinyltransferase (EC 2.5.1.7). Genes: murA (Apre_0757, C7RH24)
  phosphoenolpyruvate + UDP-N-acetyl-alpha-D-glucosamine = UDP-N-acetyl-3-O-(1-carboxyvinyl)-alpha-D-glucosamine + phosphate [RHEA:18681]
Member: UDP-N-acetylmuramate--L-alanine ligase (EC 6.3.2.8). Genes: murC (Apre_0973, C7RHP0)
  UDP-N-acetyl-alpha-D-muramate + L-alanine + ATP = UDP-N-acetyl-alpha-D-muramoyl-L-alanine + ADP + phosphate + H(+) [RHEA:23372]
Member: UDP-N-acetylmuramoyl-tripeptide--D-alanyl-D-alanine ligase (EC 6.3.2.10). Genes: murF (Apre_0436, C7RG72)
  D-alanyl-D-alanine + UDP-N-acetyl-alpha-D-muramoyl-L-alanyl-gamma-D-glutamyl-meso-2,6-diaminopimelate + ATP = UDP-N-acetyl-alpha-D-muramoyl-L-alanyl-gamma-D-glutamyl-meso-2,6-diaminopimeloyl-D-alanyl-D-alanine + ADP + phosphate + H(+) [RHEA:28374]
Member: phospho-N-acetylmuramoyl-pentapeptide-transferase (EC 2.7.8.13). Genes: mraY (Apre_1205, C7RDG6)
  UDP-N-acetyl-alpha-D-muramoyl-L-alanyl-gamma-D-glutamyl-meso-2,6-diaminopimeloyl-D-alanyl-D-alanine + di-trans,octa-cis-undecaprenyl phosphate = di-trans,octa-cis-undecaprenyl diphospho-N-acetyl-alpha-D-muramoyl-L-alanyl-D-glutamyl-meso-2,6-diaminopimeloyl-D-alanyl-D-alanine + UMP [RHEA:28386]
Member: undecaprenyldiphospho-muramoylpentapeptide beta-N-acetylglucosaminyltransferase (EC 2.4.1.227). Genes: murG (Apre_1203, C7RDG4)
  di-trans,octa-cis-undecaprenyl diphospho-N-acetyl-alpha-D-muramoyl-L-alanyl-D-glutamyl-meso-2,6-diaminopimeloyl-D-alanyl-D-alanine + UDP-N-acetyl-alpha-D-glucosamine = di-trans,octa-cis-undecaprenyl diphospho-[N-acetyl-alpha-D-glucosaminyl-(1->4)]-N-acetyl-alpha-D-muramoyl-L-alanyl-D-glutamyl-meso-2,6-diaminopimeloyl-D-alanyl-D-alanine + UDP + H(+) [RHEA:31227]
Member: lipid II isoglutaminyl synthase (glutamine-hydrolyzing) (EC 6.3.5.13); glutaminase (EC 3.5.1.2). Genes: gatD (Apre_0984, C7RHQ1)
  beta-D-GlcNAc-(1->4)-Mur2Ac(oyl-L-Ala-gamma-D-Glu-L-Lys-D-Ala-D-Ala)-di-trans,octa-cis-undecaprenyl diphosphate + L-glutamine + ATP + H2O = beta-D-GlcNAc-(1->4)-Mur2Ac(oyl-L-Ala-D-isoglutaminyl-L-Lys-D-Ala-D-Ala)-di-trans,octa-cis-undecaprenyl diphosphate + L-glutamate + ADP + phosphate + H(+) [RHEA:57928]
  L-glutamine + H2O = L-glutamate + NH4(+) [RHEA:15889]
Member: lipid II isoglutaminyl synthase (glutamine-hydrolyzing) (EC 6.3.5.13). Genes: murT (Apre_0985, C7RHQ2)
  beta-D-GlcNAc-(1->4)-Mur2Ac(oyl-L-Ala-gamma-D-Glu-L-Lys-D-Ala-D-Ala)-di-trans,octa-cis-undecaprenyl diphosphate + L-glutamine + ATP + H2O = beta-D-GlcNAc-(1->4)-Mur2Ac(oyl-L-Ala-D-isoglutaminyl-L-Lys-D-Ala-D-Ala)-di-trans,octa-cis-undecaprenyl diphosphate + L-glutamate + ADP + phosphate + H(+) [RHEA:57928]
  beta-D-GlcNAc-(1->4)-Mur2Ac(oyl-L-Ala-gamma-D-Glu-L-Lys-D-Ala-D-Ala)-di-trans,octa-cis-undecaprenyl diphosphate + ATP = beta-D-GlcNAc-(1->4)-Mur2Ac(oyl-L-Ala-gamma-D-O-P-Glu-L-Lys-D-Ala-D-Ala)-di-trans,octa-cis-undecaprenyl diphosphate + ADP [RHEA:59488]
  beta-D-GlcNAc-(1->4)-Mur2Ac(oyl-L-Ala-gamma-D-O-P-Glu-L-Lys-D-Ala-D-Ala)-di-trans,octa-cis-undecaprenyl diphosphate + NH4(+) = beta-D-GlcNAc-(1->4)-Mur2Ac(oyl-L-Ala-D-isoglutaminyl-L-Lys-D-Ala-D-Ala)-di-trans,octa-cis-undecaprenyl diphosphate + phosphate + H(+) [RHEA:57932]
Other members. Genes: murJ (Apre_1273, C7RDN3), Apre_1285 (C7RDP5), murJ (Apre_1370, C7RDY0), Apre_1420 (C7RE30), murE (Apre_1506, C7REB4)

Pathway: peptidoglycan biosynthesis (cell wall biogenesis) in Anaerococcus prevotii DSM 20548.
